Organism: Mucilaginibacter rubeus. Proteins placed by automatic annotation (unreviewed entries).

Sub-pathway: UDP-alpha-D-glucuronate from UDP-alpha-D-glucose
Step 1 of 1: UDP-glucose 6-dehydrogenase (EC 1.1.1.22). Genes: DEO27_012815 (A0A5C1HY43)
  UDP-alpha-D-glucose + 2 NAD(+) + H2O = UDP-alpha-D-glucuronate + 2 NADH + 3 H(+) [RHEA:23596]

Pathway: UDP-alpha-D-glucuronate biosynthesis (nucleotide-sugar biosynthesis) in Mucilaginibacter rubeus.
